Organism: Spirodela polyrhiza
Source: MapMan bin assignment (PLAZA 5.0)

Genes assigned to this bin (1):
- Spipo4G0005400

MapMan bin: Protein homeostasis > protein quality control > smallHsp holdase chaperone activities > class-PX protein
Identifier: 19.1.8.10
Parent bin: Protein homeostasis > protein quality control > smallHsp holdase chaperone activities
